Phosphatidylglycerol biosynthesis in Thalassolituus oleivorans MIL-1

Class: Phospholipid metabolism. Proteins placed by automatic annotation (unreviewed entries).

Sub-pathway: phosphatidylglycerol from CDP-diacylglycerol
Step 2 of 2: phosphatidylglycerophosphatase (EC 3.1.3.27). Genes: TOL_3211 (M5DW15)
  a 1,2-diacyl-sn-glycero-3-phospho-(1'-sn-glycero-3'-phosphate) + H2O = a 1,2-diacyl-sn-glycero-3-phospho-(1'-sn-glycerol) + phosphate [RHEA:33751]
